Organism: Pseudarthrobacter chlorophenolicus A6. Proteins placed by automatic annotation (unreviewed entries).

Sub-pathway: 4-amino-2-methyl-5-diphosphomethylpyrimidine from 5-amino-1-(5-phospho-D-ribosyl)imidazole
Step 2 of 3: hydroxymethylpyrimidine kinase (EC 2.7.1.49); phosphooxymethylpyrimidine kinase (EC 2.7.4.7). Genes: Achl_2146 (B8HA22)
  4-amino-5-hydroxymethyl-2-methylpyrimidine + ATP = 4-amino-2-methyl-5-(phosphooxymethyl)pyrimidine + ADP + H(+) [RHEA:23096]
  4-amino-2-methyl-5-(phosphooxymethyl)pyrimidine + ATP = 4-amino-2-methyl-5-(diphosphooxymethyl)pyrimidine + ADP [RHEA:19893]

Sub-pathway: thiamine phosphate from 4-amino-2-methyl-5-diphosphomethylpyrimidine and 4-methyl-5-(2-phosphoethyl)-thiazole
Step 1 of 1: thiamine phosphate synthase (EC 2.5.1.3). Genes: thiE (Achl_2503, B8HBT0)
  4-methyl-5-(2-phosphooxyethyl)-thiazole + 4-amino-2-methyl-5-(diphosphooxymethyl)pyrimidine + H(+) = thiamine phosphate + diphosphate [RHEA:22328]
  2-(2-carboxy-4-methylthiazol-5-yl)ethyl phosphate + 4-amino-2-methyl-5-(diphosphooxymethyl)pyrimidine + 2 H(+) = thiamine phosphate + CO2 + diphosphate [RHEA:47848]
  2-[(2R,5Z)-2-carboxy-4-methylthiazol-5(2H)-ylidene]ethyl phosphate + 4-amino-2-methyl-5-(diphosphooxymethyl)pyrimidine + 2 H(+) = thiamine phosphate + CO2 + diphosphate [RHEA:47844]

Sub-pathway: thiamine diphosphate from thiamine phosphate
Step 1 of 1: thiamine-phosphate kinase (EC 2.7.4.16). Genes: thiL (Achl_2249, B8HAC2)
  thiamine phosphate + ATP = thiamine diphosphate + ADP [RHEA:15913]

Not placed at a step:
Member: pyridoxal kinase (EC 2.7.1.35). Genes: Achl_0721 (B8HC08)
  pyridoxal + ATP = pyridoxal 5'-phosphate + ADP + H(+) [RHEA:10224]
Member: phosphomethylpyrimidine synthase (EC 4.1.99.17). Genes: thiC (Achl_2227, B8HAA0)
  5-amino-1-(5-phospho-beta-D-ribosyl)imidazole + S-adenosyl-L-methionine = 4-amino-2-methyl-5-(phosphooxymethyl)pyrimidine + CO + 5'-deoxyadenosine + formate + L-methionine + 3 H(+) [RHEA:24840]
Member: thiazole synthase (EC 2.8.1.10). Genes: thiG (Achl_2500, B8HBS7)
  [ThiS sulfur-carrier protein]-C-terminal-Gly-aminoethanethioate + 2-iminoacetate + 1-deoxy-D-xylulose 5-phosphate = [ThiS sulfur-carrier protein]-C-terminal Gly-Gly + 2-[(2R,5Z)-2-carboxy-4-methylthiazol-5(2H)-ylidene]ethyl phosphate + 2 H2O + H(+) [RHEA:26297]

Pathway: thiamine diphosphate biosynthesis (cofactor biosynthesis) in Pseudarthrobacter chlorophenolicus A6.
